MapMan bin: Lipid metabolism > glycerolipid biosynthesis > diacylglycerol > phosphatidate phosphatase (LPP-alpha)
Species: Chlamydomonas reinhardtii
Database: MapMan bin assignment (PLAZA 5.0)
Identifier: 5.2.2.1
Parent bin: Lipid metabolism > glycerolipid biosynthesis > diacylglycerol

Genes assigned to this bin (3):
- CHLRE_05g230900v5 (uncharacterized protein)
- CHLRE_05g240000v5 (uncharacterized protein)
- CHLRE_14g628752v5 (uncharacterized protein)
